EMBL GEMs Mycobacterium confluentis DSM 44017: genome-scale metabolic model of Mycobacterium confluentis DSM 44017
Built automatically with CarveMe from the RefSeq genome (Machado et al. 2018, PMID 30192979).

The model has 1570 reactions, 1101 metabolites and 992 genes. Metabolites by compartment: cytosol 808, periplasm 154, extracellular space 139.
The model file names no subsystems; reactions are grouped by the subsystem or pathway that their identifiers have in BiGG, VMH, KEGG or MetaCyc, so a group may be only a fragment of its pathway.

Subsystems (reactions, genes):
- Exchange and demand reactions: 138, 0
- Transport, Inner Membrane: 127, 64
- Cofactor and Prosthetic Group Biosynthesis: 125, 123
- Cell Envelope Biosynthesis: 108, 53
- Transport: 89, 88
- Glycerophospholipid metabolism: 86, 22
- Alternate Carbon Metabolism: 83, 92
- Nucleotide Salvage Pathway: 81, 59
- Transport, Outer Membrane Porin: 69, 1
- Membrane Lipid Metabolism: 49, 38
- Inorganic Ion Transport and Metabolism: 38, 22
- Arginine and proline metabolism: 31, 40
- Transport, extracellular: 28, 25
- Oxidative Phosphorylation: 25, 46
- Glycolysis / Gluconeogenesis: 24, 34
- Reactions with no subsystem: 23, 17
- Purine and Pyrimidine Biosynthesis: 21, 25
- Tyrosine, Tryptophan, and Phenylalanine Metabolism: 20, 22
- Valine, leucine, and isoleucine metabolism: 19, 19
- Methionine Metabolism: 18, 13
- Citric Acid Cycle: 13, 19
- Threonine and Lysine Metabolism: 13, 19
- Folate Metabolism: 13, 13
- Pyruvate metabolism: 12, 16
- Cysteine Metabolism: 12, 19
- Membrane Metabolism: 12, 3
- Fatty Acid Metabolism: 12, 8
- Carbohydrates and related molecules: 11, 7
- Histidine metabolism: 11, 13
- Nitrogen metabolism: 9, 11
- Pentose phosphate pathway: 9, 9
- Transport, Outer Membrane: 8, 1
- Alanine and Aspartate Metabolism: 8, 14
- Redox Metabolism: 8, 12
- Glycine and Serine Metabolism: 8, 8
- Phosphate and sulfur: 8, 2
- Anaplerotic Reactions: 8, 7
- Vitamins and Cofactor Biosynthesis: 7, 4
- Murein Recycling: 7, 4
- Lysine metabolism: 6, 7
- Fatty acid activation: 6, 8
- Glutamate metabolism: 6, 15
- Lipids: 5, 4
- Methylglyoxal Metabolism: 5, 6
- 4 hydroxyphenylacetate catabolism: 5, 2
- Valine, leucine and isoleucine degradation: 5, 3
- Central Metabolism: 5, 11
- Murein Biosynthesis: 5, 3
- TCA cycle: 4, 4
- Sulfur metabolism: 4, 4
- Polyprenyl Metabolism: 4, 1
- Aromatic Compounds Degradation, B Ketoadipate pathway: 4, 2
- Amino acids and related molecules: 4, 2
- Lipopolysaccharide Biosynthesis / Recycling: 4, 0
- Fatty Acid Degradation: 3, 8
- Riboflavin metabolism: 3, 5
- Propanoate metabolism: 3, 14
- Other Amino Acid Metabolism: 3, 3
- Membrane bioenergetics: 3, 2
- Galactose metabolism: 3, 0
- Glycine, serine, alanine, and threonine metabolism: 3, 3
- Pentose and glucuronate interconversions: 3, 2
- Nucleotide Metabolism: 2, 2
- Purine synthesis: 2, 1
- Amino Acid Metabolism: 2, 4
- Glycerolipid metabolism: 2, 3
- Glycine, serine and threonine metabolism: 2, 3
- Butanoate metabolism: 2, 4
- Pyrimidine metabolism: 2, 2
- Secondary transporters: 2, 0
- Wood Ljungadhl Pathway: 2, 2
- Respiratory chain: 2, 3
- Putative Transporters: 2, 1
- Glyoxylate and dicarboxylate metabolism: 2, 4
- Glyoxylate Metabolism: 2, 1
- Glutathione metabolism: 2, 1
- Tyrosine metabolism: 2, 2
- Channel-type facilitator: 2, 5
- Starch and sucrose metabolism: 2, 2
- Fructose and mannose metabolism: 2, 3
- Sugar Metabolism: 2, 2
- Energy Metabolism: 2, 2
- NAD Metabolism: 2, 2
- Biomass and maintenance functions: 2, 3
- Gluconeogenesis: 2, 5
- Respiration: 2, 2
- Cofactor Metabolism: 2, 2
- Aromatic Compound degradation: 2, 1
- Benzoate degradation: 1, 1
- Urea cycle and metabolism of amino groups: 1, 1
- Aminosugars metabolism: 1, 1
- Transport of unknown mechanism: 1, 0
- Thiamine metabolism: 1, 1
- IMP Biosynthesis: 1, 3
- Ubiquinone Biosynthesis: 1, 1
- Alternate Carbon and Nitrogen source, Amines and Polyamines Metabolism: 1, 1
- Folate biosynthesis: 1, 0
- UTP/CTP de novo Synthesis: 1, 1
- Phenylacetyl-CoA pathway: 1, 5
- Methane metabolism: 1, 2
- One carbon pool by folate: 1, 2
- Terpenoid backbone biosynthesis: 1, 1
- Inositol phosphate metabolism: 1, 1
- 1 2 Propanediol Catabolism: 1, 1
- Inositol Metabolism: 1, 2
- Nicotinate and nicotinamide metabolism: 1, 1
- Purine metabolism: 1, 1
- Other: 1, 0
- Photorespiration/Glyoxylate Degredation: 1, 1
- Phenylalanine metabolism: 1, 5
- CoA Biosynthesis: 1, 1
- Vitamin B6 metabolism: 1, 2
- Pyridoxine Metabolism: 1, 1
- Nucleotides: 1, 2
- Oxidoreduction of electron transfer metabolites: 1, 1
- Cofactor and Prosthetic Group Metabolism: 1, 5
- Tryptophan metabolism: 1, 1
- UREA CYCLE: 1, 3
- Nucleotides and nucleic acids: 1, 4

Biomass reaction Biomass reaction: 0.000215957 10-Formyltetrahydrofolate + 0.497466 L-Alanine + 0.000215957 S-Adenosyl-L-methionine + 0.286451 L-Arginine + 0.233442 L-Asparagine + 0.233442 L-Aspartate + 52.4155 ATP + 0.00504062 Calcium + 0.00504062 Chloride + 0.000557809 Coenzyme A + 9.68419e-05 Co2+ + 0.129292 CTP + 0.000686609 Cu2+ + 0.0886878 L-Cysteine + 0.0253397 DATP + 0.0261638 DCTP + 0.0261638 DGTP + 0.0253397 DTTP + 0.000215957 Flavin adenine dinucleotide oxidized + 0.00650293 Fe2+ + 0.00756142 Fe3+ + 0.254849 L-Glutamine + 0.254849 L-Glutamate + 0.59329 Glycine + 0.208303 GTP + 47.0666 H2O + 0.0917461 L-Histidine + 0.281354 L-Isoleucine + 0.189029 Potassium + 0.436303 L-Leucine + 0.332324 L-Lysine + 0.148832 L-Methionine + 0.00840103 Magnesium + 0.000215957 5,10-Methylenetetrahydrofolate + 0.000669178 Mn2+ + 9.68419e-05 Menaquinol 8 + 0.00177318 Nicotinamide adenine dinucleotide + 0.000432883 Nicotinamide adenine dinucleotide phosphate + 0.179414 L-Phenylalanine + 0.214074 L-Proline + 0.000215957 Pyridoxal 5'-phosphate + 0.000215957 Riboflavin + 0.208977 L-Serine + 0.004201 Sulfate + 0.000215957 5,6,7,8-Tetrahydrofolate + 0.000215957 Thiamine diphosphate + 0.245675 L-Threonine + 0.0550478 L-Tryptophan + 0.133541 L-Tyrosine + 0.0968419 Undecaprenyl-diphospho-N-acetylmuramoyl-(N-acetylglucosamine)-L-ala-D-glu-meso-2,6-diaminopimeloyl-D-ala-D-ala + 0.139553 UTP + 0.409798 L-Valine + 0.000330231 Zinc => 52.2462 ADP + 52.2462 H+ + 52.242 Phosphate + 0.749462 Diphosphate